L-lysine degradation via saccharopine pathway in Vibrio galatheae

Class: Amino-acid degradation. Proteins placed by automatic annotation (unreviewed entries).

Sub-pathway: glutaryl-CoA from L-lysine
Step 6 of 6: dihydrolipoyllysine-residue succinyltransferase (EC 2.3.1.61). Genes: TW81_00635 (A0A0F4NTF9)
  N(6)-[(R)-dihydrolipoyl]-L-lysyl-[protein] + succinyl-CoA = N(6)-[(R)-S(8)-succinyldihydrolipoyl]-L-lysyl-[protein] + CoA [RHEA:15213]
